# Coenzyme metabolism > phylloquinone biosynthesis > salvage phytyl-diphosphate biosynthesis > phytyl-phosphate kinase (VTE6)

Organism: Triticum turgidum
Source: MapMan bin assignment (PLAZA 5.0)

Genes assigned to this bin (1):
- TRITD3Bv1G167620

Identifier: 7.14.1.1
Parent bin: Coenzyme metabolism > phylloquinone biosynthesis > salvage phytyl-diphosphate biosynthesis
